Enterobactin biosynthesis in Acinetobacter gerneri DSM 14967 = CIP 107464 = MTCC 9824

Class: Siderophore biosynthesis. Proteins placed by automatic annotation (unreviewed entries).

Member. Genes: F960_02264 (N8Y9W4)
  apo-[aryl-carrier protein] + CoA = holo-[aryl-carrier protein] + adenosine 3',5'-bisphosphate + H(+) [RHEA:48404]
  apo-[peptidyl-carrier protein] + CoA = holo-[peptidyl-carrier protein] + adenosine 3',5'-bisphosphate + H(+) [RHEA:46228]
